MapMan bin: External stimuli response > toxic compounds > heavy metal
Species: Beta vulgaris
Database: MapMan bin assignment (PLAZA 5.0)
Identifier: 26.7.1
Parent bin: External stimuli response > toxic compounds
Child terms with annotated genes: External stimuli response > toxic compounds > heavy metal > metallothionein (3)

External stimuli response > toxic compounds > heavy metal > metallothionein (3):
EL10Ac5g11572, EL10Ac4g08173, EL10Ac1g00022
